Folate transport and metabolism - Erwinia sp. E602
KEGG pathway erwe04981
Organism: Erwinia sp. E602 (Prokaryotes > Bacteria > Enterobacteria > Erwinia)
Derived from the reference map by orthology, which does not show that the pathway is active here.
Class: Organismal Systems > Digestive system

## Genes
  GKQ23_05285: 5-formyltetrahydrofolate cyclo-ligase [K01934; EC 6.3.3.2]
  folA (GKQ23_20160): (GenBank) type 3 dihydrofolate reductase [K00287; EC 1.5.1.3]
  GKQ23_06910: aminotransferase class I/II-fold pyridoxal phosphate-dependent enzyme [K00600; EC 2.1.2.1]
  thyA (GKQ23_05580): (GenBank) thymidylate synthase [K00560; EC 2.1.1.45]
  metH (GKQ23_22015): (GenBank) methionine synthase [K00548; EC 2.1.1.13]
